FAD biosynthesis in Prevotella micans F0438

Class: Cofactor biosynthesis. Proteins placed by automatic annotation (unreviewed entries).

Sub-pathway: FAD from FMN
Step 1 of 1: FAD synthase (EC 2.7.7.2); riboflavin kinase (EC 2.7.1.26). Genes: HMPREF9140_01447 (H1Q3F9)
  FMN + ATP + H(+) = FAD + diphosphate [RHEA:17237]
  riboflavin + ATP = FMN + ADP + H(+) [RHEA:14357]
